Organism: Tarenaya hassleriana
Source: MapMan bin assignment (PLAZA 5.0)

Dehydrogenase component P-protein (2):
THA.LOC104799166, THA.LOC104803730

Aminomethyltransferase component T-protein (1):
THA.LOC104809494

Dihydrolipoyl dehydrogenase component L-protein (2):
THA.LOC104818858, THA.LOC104820322

Lipoamide-containing component H-protein (4):
THA.LOC104807965 THA.LOC104812750 THA.LOC104812706 THA.LOC104798552

MapMan bin: Photosynthesis > photorespiration > glycine decarboxylase complex
Identifier: 1.3.4
Parent bin: Photosynthesis > photorespiration
Child terms with annotated genes: Photosynthesis > photorespiration > glycine decarboxylase complex > glycine dehydrogenase component P-protein (2); Photosynthesis > photorespiration > glycine decarboxylase complex > aminomethyltransferase component T-protein (1); Photosynthesis > photorespiration > glycine decarboxylase complex > dihydrolipoyl dehydrogenase component L-protein (2); Photosynthesis > photorespiration > glycine decarboxylase complex > lipoamide-containing component H-protein (4)
